Organism: Levilactobacillus acidifarinae DSM 19394 = JCM 15949. Proteins placed by automatic annotation (unreviewed entries).

Sub-pathway: isopentenyl diphosphate from 1-deoxy-D-xylulose 5-phosphate
Step 3 of 6: 4-(cytidine 5'-diphospho)-2-C-methyl-D-erythritol kinase (EC 2.7.1.148). Genes: ispE (FD25_GL001472, A0A0R1LHI2)
  4-CDP-2-C-methyl-D-erythritol + ATP = 4-CDP-2-C-methyl-D-erythritol 2-phosphate + ADP + H(+) [RHEA:18437]

Pathway: isopentenyl diphosphate biosynthesis via DXP pathway (isoprenoid biosynthesis) in Levilactobacillus acidifarinae DSM 19394 = JCM 15949.
